A KEGG organism pathway
Organism: Anas platyrhynchos (mallard) (Eukaryotes > Animals > Birds > Anseriformes)
Genes are placed on KEGG's reference pathway by orthology. The organism may not use every step.

Reaction sequence 1 (genes listed for only part of it):
(1) [Protein]-L-serine + UDP-N-acetyl-D-galactosamine => Tn antigen. UDP-N-acetyl-D-galactosamine + [Protein]-L-serine <=> UDP + Tn antigen (R05907, EC 2.4.1.41). Catalysed by polypeptide N-acetylgalactosaminyltransferase: GALNT4 (101805473), GALNT7 (101797015), GALNT15 (101798280), GALNT11 (101796069), GALNT16 (101797306), GALNT9 (101805325), GALNT3 (101800434), GALNT10 (101805086), GALNT12 (101805478), GALNT6 (101800140), GALNT5 (101799548), GALNT1 (101790883), GALNT18 (101792568), GALNT14 (101800770), GALNT2 (101801855), GALNTL6 (101799078), GALNT13 (101800348), GALNT8 (101793515), GALNT17 (101792092).
(2) Tn antigen => Thomsen-Friedenreich antigen. UDP-D-galactose + Tn antigen <=> UDP + Thomsen-Friedenreich antigen (R05908, EC 2.4.1.122). Catalysed by glycoprotein-N-acetylgalactosamine 3-beta-galactosyltransferase: C1GALT1 (101797632); C1GALT1-specific chaperone 1: C1GALT1C1 (119717896).
(3) Thomsen-Friedenreich antigen => (Gal)1 (GalNAc)1 (GlcNAc)1 (Ser/Thr)1. UDP-N-acetyl-D-glucosamine + Thomsen-Friedenreich antigen <=> UDP + G00025 (R05912, EC 2.4.1.102). Catalysed by beta-1,3-galactosyl-O-glycosyl-glycoprotein beta-1,6-N-acetylglucosaminyltransferase: GCNT1 (101796875); N-acetylglucosaminyltransferase 3, mucin type: GCNT3 (101797083); beta-1,6-N-acetylglucosaminyltransferase 4: GCNT4 (101789451).
(4) From the product of step 1: Tn antigen => (GalNAc)1 (GlcNAc)1 (Ser/Thr)1. Reaction R05909. No gene is listed for this step.
(5) (GalNAc)1 (GlcNAc)1 (Ser/Thr)1 => (GalNAc)1 (GlcNAc)2 (Ser/Thr)1. UDP-N-acetyl-D-glucosamine + G00028 <=> UDP + G00029 (R05915, EC 2.4.1.148). Catalysed by N-acetylglucosaminyltransferase 3, mucin type: GCNT3.
(6) From the product of step 1: Tn antigen => (GalNAc)1 (GlcNAc)1 (Ser/Thr)1. UDP-N-acetyl-D-glucosamine + Tn antigen <=> UDP + G00031 (R05910, EC 2.4.1.102). Catalysed by beta-1,3-galactosyl-O-glycosyl-glycoprotein beta-1,6-N-acetylglucosaminyltransferase: GCNT1.

Further reactions:
  Tn antigen => Sialyl-Tn antigen. CMP-N-acetylneuraminate + Tn antigen <=> CMP + Sialyl-Tn antigen (R05911, EC 2.4.3.3). Catalysed by alpha-N-acetylgalactosaminide alpha-2,6-sialyltransferase (sialyltransferase 7A): ST6GALNAC1 (101797291).
  Thomsen-Friedenreich antigen => Sialyl T antigen. CMP-N-acetylneuraminate + Thomsen-Friedenreich antigen <=> CMP + Sialyl T antigen (R05913, EC 2.4.3.4). Catalysed by beta-galactoside alpha-2,3-sialyltransferase (sialyltransferase 4A): ST3GAL1 (101790636); beta-galactoside alpha-2,3-sialyltransferase (sialyltransferase 4B): ST3GAL2 (101793558).
  Sialyl T antigen => (Gal)1 (GalNAc)1 (Neu5Ac)2 (Ser/Thr)1. CMP-N-acetylneuraminate + Sialyl T antigen <=> CMP + G00027 (R05914, EC 2.4.3.3, 2.4.3.7). Catalysed by N-acetylgalactosaminide alpha-2,6-sialyltransferase (sialyltransferase 7C): ST6GALNAC3 (101793136); N-acetylgalactosaminide alpha-2,6-sialyltransferase (sialyltransferase 7D): ST6GALNAC4 (101791163); alpha-N-acetylgalactosaminide alpha-2,6-sialyltransferase (sialyltransferase 7A): ST6GALNAC1; alpha-N-acetylgalactosaminide alpha-2,6-sialyltransferase (sialyltransferase 7B): ST6GALNAC2 (101799102), 119713184.
  Thomsen-Friedenreich antigen => (Gal)1 (GalNAc)1 (Neu5Ac)1 (Ser/Thr)1. CMP-N-acetylneuraminate + Thomsen-Friedenreich antigen <=> CMP + G10794 (R12704, EC 2.4.3.3). Catalysed by alpha-N-acetylgalactosaminide alpha-2,6-sialyltransferase (sialyltransferase 7A): ST6GALNAC1; alpha-N-acetylgalactosaminide alpha-2,6-sialyltransferase (sialyltransferase 7B): ST6GALNAC2, 119713184.
  (GalNAc)1 (GlcNAc)1 (Ser/Thr)1 => (Gal)1 (GalNAc)1 (GlcNAc)1 (Ser/Thr)1. UDP-D-galactose + G00031 <=> UDP + G00032 (R07628, EC 2.4.1.-). Catalysed by beta-1,4-galactosyltransferase 5: B4GALT5 (101798368).

The pathway described above: Mucin type O-glycan biosynthesis - Anas platyrhynchos (mallard)
KEGG pathway apla00512
Class: Metabolism > Glycan biosynthesis and metabolism
